Sulfur relay system - Pseudomonas versuta
KEGG pathway ppsy04122
Organism: Pseudomonas versuta (Prokaryotes > Bacteria > other Gammaproteobacteria > Pseudomonas)
Derived from the reference map by orthology, which does not show that the pathway is active here.
Class: Genetic Information Processing > Folding, sorting and degradation

Ubiquitin and ubiquitin-like proteins (Ubls) are signalling messengers that control many cellular functions, such as cell proliferation, apoptosis, and DNA repair. It is suggested that Ub-protein modification evolved from prokaryotic sulfurtransfer systems. Molybdenum cofactor (Moco) and thiamin are sulfur-containing cofactors whose biosynthesis includes a key sulfur transfer step that uses unique sulfur carrier proteins, MoaD and ThiS. Ubiquitin, MoaD, and ThiS are all structurally related proteins whose C-termini are activated through adenylation by homologous E1-like enzymes. s2T biosynthesis may share similar chemistry with Moco and thiamin synthesis. In Saccharomyces cerevisiae, Urm1 and Uba4 function as part of a ubl protein conjugation system, though they have sequence homology to bacterial sulfur-transfer enzymes and the ability to function in sulfur transfer.

Interactions and regulation (reference wiring, genes placed by orthology)
* AOC04_01405 [iscS]/AOC04_13100 [iscS]/AOC04_13330 [iscS] activates AOC04_18160 [TST]/AOC04_21495 [TST].
* AOC04_01405 [iscS]/AOC04_13100 [iscS]/AOC04_13330 [iscS] activates AOC04_05130 [tusA]/AOC04_13820 [tusA].
* AOC04_05130 [tusA]/AOC04_13820 [tusA] activates AOC04_12220 [tusD].
* AOC04_12220 [tusD] activates AOC04_12225 [tusC] and AOC04_12235 [tusE].
* AOC04_12235 [tusE] activates mnmA by binding.
* AOC04_03495 [moaD]/AOC04_15685 [moaD] binds AOC04_16340 [moeB]/AOC04_03505 [moeZR].
* AOC04_03495 [moaD]/AOC04_15685 [moaD] activates AOC04_15680 [MOCS2B].
* AOC04_01405 [iscS]/AOC04_13100 [iscS]/AOC04_13330 [iscS] activates AOC04_16340 [moeB]/AOC04_03505 [moeZR].
* AOC04_12230 [tusB] activates AOC04_12225 [tusC].
* AOC04_01405 [iscS]/AOC04_13100 [iscS]/AOC04_13330 [iscS] activates AOC04_18975 [thiI].

Genes
* AOC04_01405: cysteine desulfurase IscS [K04487; EC 2.8.1.7]
* AOC04_13100: cysteine desulfurase IscS [K04487; EC 2.8.1.7]
* AOC04_13330: class V aminotransferase [K04487; EC 2.8.1.7]
* AOC04_18160: thiosulfate sulfurtransferase [K01011; EC 2.8.1.1, 2.8.1.2]
* AOC04_21495: 3-mercaptopyruvate sulfurtransferase [K01011; EC 2.8.1.1, 2.8.1.2]
* AOC04_05130: sulfurtransferase [K04085; EC 2.8.1.-]
* AOC04_13820: response regulator SirA [K04085; EC 2.8.1.-]
* AOC04_12230: sulfur relay protein DsrH [K07237]
* AOC04_12225: sulfur relay protein TusC [K07236]
* AOC04_12220: sulfurtransferase [K07235; EC 2.8.1.-]
* AOC04_12235: sulfur relay protein TusE [K11179; EC 2.8.1.-]
* mnmA (AOC04_04655): tRNA 2-thiouridylase [K00566; EC 2.8.1.13]
* AOC04_15680: molybdenum cofactor biosynthesis protein MoaE [K03635; EC 2.8.1.12]
* AOC04_03180: radical SAM protein [K03639; EC 4.1.99.22]
* AOC04_03495: thiamine S protein [K03636]
* AOC04_15685: molybdenum cofactor biosynthesis protein MoaD [K03636]
* AOC04_16340: molybdopterin-synthase adenylyltransferase [K21029; EC 2.7.7.80]
* AOC04_03505: molybdopterin biosynthesis protein [K21147; EC 2.7.7.80, 2.7.7.-, 2.8.1.11, 2.8.1.-]
* moaC (AOC04_15690): molybdenum cofactor biosynthesis protein MoaC [K03637; EC 4.6.1.17]
* AOC04_03695: molybdenum cofactor biosynthesis protein B [K03638; EC 2.7.7.75]
* AOC04_18975: tRNA s(4)U8 sulfurtransferase [K03151; EC 2.8.1.4]
* AOC04_21555: thiamine biosynthesis protein ThiS [K03154]

Compounds on the reference map, across all species
S-Adenosyl-L-methionine; L-Alanine; GTP; L-Cysteine; Thiamine; tRNA uridine; O-Acetyl-L-serine; Molybdopterin; tRNA containing 2-thiouridine; Molybdoenzyme molybdenum cofactor; Precursor Z

Related pathways
* Cysteine and methionine metabolism; Thiamine metabolism; Folate biosynthesis
